Oxidative Stress Induced Senescence

Organism: Caenorhabditis elegans
Source: Reactome R-CEL-2559580

Inferred computationally, by protein orthology, from the curated human pathway; names of forms and residue numbers follow that pathway's proteins.

Parent pathway: Cellular Senescence

PMID: 19462008, 14532106, 9162092, 9628874, 15287722, 9030721, 17210787, 7816143, 12808055, 15563468, 9195981, 15866172, 17254968, 17395714, 9564042, 19451217, 12134156, 8259215, 8622688, 7588633, 22020331, 12435631, 8846784, 11564866, 17332741, 16436515, 8622669, 8626550, 12189133, 8774846, 16337592, 19528227, 8974401, 12171911, 22325352, 9529249, 19451218, 17344414, 11062067

Steps, following the curated links (steps without a link are placed after those that make their inputs):

1. ROS oxidize thioredoxin and activate MAP3K5
ROS + MAP3K5:TXN -> MAP3K5 (nsy-1) + trx-1 {L-cystine (cross-link) at 32}
Takes place in: cytosol
Activators (+): MINK1/TNIK
Where:
  ROS = reactive oxygen species
  MAP3K5:TXN = complex of MAP3K5 (nsy-1), trx-1
  MINK1/TNIK = any of MINK1 (mig-15), Homologues of TNIK, Homologues of MAP4K4
  Homologues of TNIK = any of TNIK (mig-15), TNIK (flr-4)
  Homologues of MAP4K4 = any of MAP4K4 (mig-15), MAP4K4 (flr-4)
PMID: 16337592, 9564042
Next: step 2

2. MAP3K5 phosphorylates MKK3 and MKK6
2 ATP + MKK3, MKK6 -> 2 ADP + p-S218,T222-MAP2K3, p-S207,T211-MAP2K6
Takes place in: cytosol
Catalysed by: MAP3K5 (nsy-1), protein serine/threonine kinase activity (EC 2.7.11.-)
Where:
  MKK3, MKK6 = any of Homologues of MAP2K3, MAP2K6 (mek-1)
  Homologues of MAP2K3 = any of MAP2K3 (strd-1), MAP2K3 (sek-1), MAP2K3 (jkk-1), MAP2K3 (mek-1), sek-5, sek-4, MAP2K3 (sek-3)
  p-S218,T222-MAP2K3, p-S207,T211-MAP2K6 = any of Homologues of p-S218,T222-MAP2K3, p-S207,T211-MAP2K6 (mek-1)
  Homologues of p-S218,T222-MAP2K3 = any of p-S218,T222-MAP2K3 (strd-1), p-S218,T222-MAP2K3 (sek-1), p-S218,T222-MAP2K3 (jkk-1), p-S218,T222-MAP2K3 (mek-1), phospho-sek-5, phospho-sek-4, p-S218,T222-MAP2K3 (sek-3)
  p-S218,T222-MAP2K3 (strd-1): with O-phospho-L-serine at 218, O-phospho-L-threonine at 222
  p-S218,T222-MAP2K3 (sek-1): with O-phospho-L-serine at 218, O-phospho-L-threonine at 222
  p-S218,T222-MAP2K3 (jkk-1): with O-phospho-L-serine at 218, O-phospho-L-threonine at 222
  p-S218,T222-MAP2K3 (mek-1): with O-phospho-L-serine at 218, O-phospho-L-threonine at 222
  phospho-sek-5: with O-phospho-L-serine at 218, O-phospho-L-threonine at 222
  phospho-sek-4: with O-phospho-L-serine at 218, O-phospho-L-threonine at 222
  p-S218,T222-MAP2K3 (sek-3): with O-phospho-L-serine at 218, O-phospho-L-threonine at 222
  p-S207,T211-MAP2K6 (mek-1): with O-phospho-L-serine at 207, O-phospho-L-threonine at 211
PMID: 15866172, 8974401
Next: step 3

3. Phosphorylated MKK3/MKK6 migrates to nucleus
p-S218,T222-MAP2K3, p-S207,T211-MAP2K6 [cytosol] -> p-S189,T193-MAP2K3, p-S207,T211-MAP2K6 [nucleoplasm]
Where:
  p-S189,T193-MAP2K3, p-S207,T211-MAP2K6 = any of Homologues of p-S218,T222-MAP2K3, p-S207,T211-MAP2K6 (mek-1)
PMID: 7535770, 9768359
Next: step 4
Leads on, in another pathway, to: MAP2K6 phosphorylates PIP4K2B (in PI5P Regulates TP53 Acetylation)

4. Activated human MKK3/MKK6 phosphorylates p38 MAPK complexed with MAPKAPK2 or MAPKAPK3
p38 MAPK:MAPKAPK2,3 + 2 ATP -> 2 ADP + p-p38 MAPK: MAPKAPK2,3
Takes place in: nucleoplasm
Catalysed by: p-S189,T193-MAP2K3, p-S207,T211-MAP2K6, MAP kinase kinase activity (EC 2.7.12.2)
Where:
  p38 MAPK:MAPKAPK2,3 = complex of MAPKAP2,3, MAPK14,MAPK11
  MAPKAP2,3 = any of Homologues of MAPKAPK2, MAPKAPK3 (mak-2)
  Homologues of MAPKAPK2 = any of MAPKAPK2 (mak-1), MAPKAPK2 (mak-2)
  MAPK14,MAPK11 = any of Homologues of MAPK11, MAPK14 (pmk-1)
  Homologues of MAPK11 = any of MAPK11 (pmk-3), MAPK11 (pmk-1), MAPK11 (pmk-2)
  p-p38 MAPK: MAPKAPK2,3 = complex of p-MAPK11/p-MAPK14, MAPKAP2,3
  p-MAPK11/p-MAPK14 = any of Homologues of p-T180,Y182-MAPK11, p-T180,Y182-MAPK14 (pmk-1)
  Homologues of p-T180,Y182-MAPK11 = any of p-T180,Y182-MAPK11 (pmk-3), p-T180,Y182-MAPK11 (pmk-1), p-T180,Y182-MAPK11 (pmk-2)
  p-T180,Y182-MAPK11 (pmk-3): with O-phospho-L-threonine at 180, O4'-phospho-L-tyrosine at 182
  p-T180,Y182-MAPK11 (pmk-1): with O-phospho-L-threonine at 180, O4'-phospho-L-tyrosine at 182
  p-T180,Y182-MAPK11 (pmk-2): with O-phospho-L-threonine at 180, O4'-phospho-L-tyrosine at 182
  p-T180,Y182-MAPK14 (pmk-1): with O-phospho-L-threonine at 180, O4'-phospho-L-tyrosine at 182
PMID: 7535770, 8622669
Next: step 5
Leads on, in another pathway, to: Phosphorylated MAPKs phosphorylate ATF-2 (in Activation of the AP-1 family of transcription factors)

5. Active p38 MAPK phosphorylates MAPKAPK2 or 3
3 ATP + p-p38 MAPK: MAPKAPK2,3 -> p-p38 MAPK:p-MAPKAPK2/3 + 3 ADP
Takes place in: nucleoplasm
Catalysed by: p-p38 MAPK: MAPKAPK2,3, protein serine/threonine kinase activity (active unit: p-MAPK11/p-MAPK14) (EC 2.7.11.-)
Where:
  p-p38 MAPK:p-MAPKAPK2/3 = complex of p-MAPK11/p-MAPK14, Active MAPKAP kinase
  Active MAPKAP kinase = any of Homologues of p-T222,S272,T334-MAPKAPK2, p-S,2T-MAPKAPK3 (mak-2)
  Homologues of p-T222,S272,T334-MAPKAPK2 = any of p-T222,S272,T334-MAPKAPK2 (mak-1), p-T222,S272,T334-MAPKAPK2 (mak-2)
  p-T222,S272,T334-MAPKAPK2 (mak-1): with O-phospho-L-threonine at 222, O-phospho-L-serine at 272, O-phospho-L-threonine at 334
  p-T222,S272,T334-MAPKAPK2 (mak-2): with O-phospho-L-threonine at 222, O-phospho-L-serine at 272, O-phospho-L-threonine at 334
  p-S,2T-MAPKAPK3 (mak-2): with 2 x O-phospho-L-threonine, O-phospho-L-serine
PMID: 8846784, 12171911, 17395714, 15287722, 8622688, 17255097, 8626550, 8774846
Leads on, in another pathway, to: Nuclear export of human p38 MAPK mediated by its substrate MAPKAPK2 or 3 (in activated TAK1 mediates p38 MAPK activation)

6. Phosphorylation of human JNKs by activated MKK4/MKK7
2 ATP + MAPK8,9,10 -> phosphorylated JNKs: MAPK8_MAPK9_MAPK10 + 2 ADP
Takes place in: cytosol
Catalysed by: p-S257,T261-MAP2K4 (mkk-4), JUN kinase kinase activity (EC 2.7.12.2)
Where:
  MAPK8,9,10 = any of Homologues of MAPK8, MAPK9 (jnk-1), Homologues of MAPK10
  Homologues of MAPK8 = any of kgb-2, MAPK8 (kgb-1), MAPK8 (jnk-1), MAPK8 (C49C3.10), MAPK8 (Y51B9A.9)
  Homologues of MAPK10 = any of kgb-2, MAPK10 (kgb-1), MAPK10 (jnk-1), MAPK10 (C49C3.10), MAPK10 (Y51B9A.9)
  phosphorylated JNKs: MAPK8_MAPK9_MAPK10 = any of Homologues of p-T,Y-MAPK8, p-T183,Y185-MAPK9 (jnk-1), Homologues of p-T221,Y223-MAPK10
  Homologues of p-T,Y-MAPK8 = any of phospho-kgb-2 {O-phospho-L-threonine, O4'-phospho-L-tyrosine}, p-T,Y-MAPK8 (kgb-1), p-T,Y-MAPK8 (jnk-1), p-T,Y-MAPK8 (C49C3.10), p-T,Y-MAPK8 (Y51B9A.9)
  p-T,Y-MAPK8 (kgb-1): with O-phospho-L-threonine, O4'-phospho-L-tyrosine
  p-T,Y-MAPK8 (jnk-1): with O-phospho-L-threonine, O4'-phospho-L-tyrosine
  p-T,Y-MAPK8 (C49C3.10): with O-phospho-L-threonine, O4'-phospho-L-tyrosine
  p-T,Y-MAPK8 (Y51B9A.9): with O-phospho-L-threonine, O4'-phospho-L-tyrosine
  p-T183,Y185-MAPK9 (jnk-1): with O-phospho-L-threonine at 183, O4'-phospho-L-tyrosine at 185
  Homologues of p-T221,Y223-MAPK10 = any of phospho-kgb-2 {O-phospho-L-threonine at 221, O4'-phospho-L-tyrosine at 223}, p-T221,Y223-MAPK10 (kgb-1), p-T221,Y223-MAPK10 (jnk-1), p-T221,Y223-MAPK10 (C49C3.10), p-T221,Y223-MAPK10 (Y51B9A.9)
  p-T221,Y223-MAPK10 (kgb-1): with O-phospho-L-threonine at 221, O4'-phospho-L-tyrosine at 223
  p-T221,Y223-MAPK10 (jnk-1): with O-phospho-L-threonine at 221, O4'-phospho-L-tyrosine at 223
  p-T221,Y223-MAPK10 (C49C3.10): with O-phospho-L-threonine at 221, O4'-phospho-L-tyrosine at 223
  p-T221,Y223-MAPK10 (Y51B9A.9): with O-phospho-L-threonine at 221, O4'-phospho-L-tyrosine at 223
  p-S257,T261-MAP2K4 (mkk-4): with O-phospho-L-serine at 257, O-phospho-L-threonine at 261
PMID: 16186825, 18713996, 9162092, 13130464, 17875933, 11062067
Next: step 7

7. Activated human JNKs migrate to nucleoplasm
phosphorylated JNKs: MAPK8_MAPK9_MAPK10 [cytosol] -> Phosphorylated JNKs: MAPK8, MAPK9, MAPK10 [nucleoplasm]
Where:
  Phosphorylated JNKs: MAPK8, MAPK9, MAPK10 = any of Homologues of p-T,Y-MAPK8, p-T183,Y185-MAPK9 (jnk-1), Homologues of p-T221,Y223-MAPK10
PMID: 9195981, 13130464, 12193592
Leads on, in another pathway, to: Phosphorylated MAPKs phosphorylate ATF-2 (in Activation of the AP-1 family of transcription factors)

8. KDM6B binds iron
Fe2+ + Homologues of KDM6B -> KDM6B:Fe2+
Takes place in: nucleoplasm
Where:
  Homologues of KDM6B = any of utx-1, jmjd-3.3(1-1643), jmjd-3.2(1-1643), KDM6B (jmjd-3.1)
  KDM6B:Fe2+ = complex of Fe2+, Homologues of KDM6B
PMID: 17825402

9. c-FOS activation by phospho ERK1/2
4 ATP + Homologues of FOS -> 4 ADP + Homologues of p-T325,T331,S362,S374-FOS
Takes place in: nucleoplasm
Catalysed by: p-T,Y MAPK dimers, protein serine/threonine kinase activity (EC 2.7.11.-)
Where:
  Homologues of FOS = any of fos-1, zip-11
  Homologues of p-T325,T331,S362,S374-FOS = any of phospho-fos-1, phospho-zip-11
  phospho-fos-1: with O-phospho-L-serine at 362, O-phospho-L-serine at 374, O-phospho-L-threonine at 325, O-phospho-L-threonine at 331
  phospho-zip-11: with O-phospho-L-serine at 362, O-phospho-L-serine at 374, O-phospho-L-threonine at 325, O-phospho-L-threonine at 331
  p-T,Y MAPK dimers = any of p-T202, Y204 MAPK3 dimer, p-Y185,Y187 MAPK1 dimer
  p-T202, Y204 MAPK3 dimer = complex of 2 p-T202,Y204-MAPK3 (mpk-1)
  p-T202,Y204-MAPK3 (mpk-1): with O-phospho-L-threonine at 202, O4'-phospho-L-tyrosine at 204
  p-Y185,Y187 MAPK1 dimer = complex of 2 p-T185,Y187-MAPK1 (mpk-1)
  p-T185,Y187-MAPK1 (mpk-1): with O-phospho-L-threonine at 185, O4'-phospho-L-tyrosine at 187
PMID: 12134156, 7588633
Follows, from another pathway: Phosphorylated MAPKs translocate into the nucleus (in RAF/MAP kinase cascade)

Members (29): C49C3.10, Y51B9A.9, flr-4, fos-1, jkk-1, jmjd-3.1, jmjd-3.2, jmjd-3.3, jnk-1, kgb-1, kgb-2, mak-1, mak-2, mek-1, mig-15, mkk-4, mpk-1, nsy-1, pmk-1, pmk-2, pmk-3, sek-1, sek-3, sek-4, sek-5, strd-1, trx-1, utx-1, zip-11